One subsystem of EMBL GEMs Desulfovibrio vulgaris str Miyazaki F, a genome-scale metabolic model of Desulfovibrio vulgaris str Miyazaki F: 16 reactions and 16 genes.
The model file names no subsystems; reactions are grouped by the subsystem or pathway that their identifiers have in BiGG, VMH, KEGG or MetaCyc, so a group may be only a fragment of its pathway.

1. Acetolactate synthase, EC 2.2.1.6
   H+ + 2 Pyruvate => (S)-2-Acetolactate + CO2  (cytosol)
   Genes: WP_012613052.1 or (WP_012611309.1 and WP_012611310.1) or (WP_012611309.1 and WP_012611596.1) or (WP_012611309.1 and WP_015946251.1) or (WP_012613000.1 and WP_012613001.1) or (WP_012613001.1 and WP_015946251.1)

2. Ketol-acid reductoisomerase (2,3-dihydroxy-3-methylbutanoate), EC 1.1.1.86
   (R)-2,3-Dihydroxy-3-methylbutanoate + NADP+ <=> (S)-2-Acetolactate + H+ + NADPH  (cytosol)
   Genes: WP_012611311.1

3. Dihydroxy-acid dehydratase (2,3-dihydroxy-3-methylbutanoate), EC 4.2.1.9
   (R)-2,3-Dihydroxy-3-methylbutanoate => 3-Methyl-2-oxobutanoate + H2O  (cytosol)
   Genes: WP_012613150.1

4. 2-isopropylmalate synthase, EC 2.3.3.13
   3-Methyl-2-oxobutanoate + Acetyl-CoA + H2O => 3-Carboxy-3-hydroxy-4-methylpentanoate + CoA + H+  (cytosol)
   Genes: WP_012612910.1

5. 2-isopropylmalate hydratase, EC 4.2.1.33
   2-Isopropylmaleate + H2O <=> 3-Carboxy-3-hydroxy-4-methylpentanoate  (cytosol)
   Genes: WP_012612911.1 and WP_012612912.1

6. Valine transaminase, EC 2.6.1.6
   2-Oxoglutarate + L-Valine <=> 3-Methyl-2-oxobutanoate + L-Glutamate  (cytosol)
   Genes: WP_012613377.1 or WP_015946016.1

7. Isoleucine transaminase, EC 2.6.1.42
   2-Oxoglutarate + L-Isoleucine <=> (S)-3-Methyl-2-oxopentanoate + L-Glutamate  (cytosol)
   Genes: WP_012613377.1 or WP_015946016.1

8. Leucine transaminase, EC 2.6.1.67
   2-Oxoglutarate + L-Leucine <=> 4-Methyl-2-oxopentanoate + L-Glutamate  (cytosol)
   Genes: WP_015946016.1

9. Leucine transaminase (irreversible), EC 2.6.1.67
   4-Methyl-2-oxopentanoate + L-Glutamate => 2-Oxoglutarate + L-Leucine  (cytosol)
   Genes: WP_012613377.1

10. 3-isopropylmalate dehydrogenase, EC 1.1.1.85
   3-Carboxy-2-hydroxy-4-methylpentanoate + NAD+ => 3-Carboxy-4-methyl-2-oxopentanoate + H+ + NADH  (cytosol)
   Genes: WP_012612913.1

11. 2-Oxo-4-methyl-3-carboxypentanoate decarboxylation, EC 1.1.1.85
   3-Carboxy-4-methyl-2-oxopentanoate + H+ => 4-Methyl-2-oxopentanoate + CO2  (cytosol)
   Genes: none (spontaneous)

12. 3-isopropylmalate dehydratase, EC 4.2.1.33
   3-Carboxy-2-hydroxy-4-methylpentanoate <=> 2-Isopropylmaleate + H2O  (cytosol)
   Genes: WP_012612911.1 and WP_012612912.1

13. L-threonine deaminase, EC 4.3.1.19
   L-Threonine => 2-Oxobutanoate + Ammonium  (cytosol)
   Genes: WP_012611181.1

14. 2-aceto-2-hydroxybutanoate synthase, EC 2.2.1.6
   2-Oxobutanoate + H+ + Pyruvate => (S)-2-Aceto-2-hydroxybutanoate + CO2  (cytosol)
   Genes: (WP_012611309.1 and WP_012611310.1) or (WP_012611309.1 and WP_012611596.1) or (WP_012611309.1 and WP_015946251.1) or (WP_012613000.1 and WP_012613001.1) or (WP_012613001.1 and WP_015946251.1)

15. Ketol-acid reductoisomerase (2-Acetolactate), EC 1.1.1.86
   (S)-2-Aceto-2-hydroxybutanoate + H+ + NADPH <=> (R)-2,3-Dihydroxy-3-methylpentanoate + NADP+  (cytosol)
   Genes: WP_012611311.1

16. Dihydroxy-acid dehydratase (2,3-dihydroxy-3-methylpentanoate), EC 4.2.1.9
   (R)-2,3-Dihydroxy-3-methylpentanoate => (S)-3-Methyl-2-oxopentanoate + H2O  (cytosol)
   Genes: WP_012613150.1

Subsystem: Valine, leucine, and isoleucine metabolism